One subsystem of EMBL GEMs Helicobacter suis HS1, a genome-scale metabolic model of Helicobacter suis HS1: 9 reactions and 3 genes.
The model file names no subsystems; reactions are grouped by the subsystem or pathway that their identifiers have in BiGG, VMH, KEGG or MetaCyc, so a group may be only a fragment of its pathway.

1. Ketol-acid reductoisomerase (2,3-dihydroxy-3-methylbutanoate), EC 1.1.1.86
   (R)-2,3-Dihydroxy-3-methylbutanoate + NADP+ <-> (S)-2-Acetolactate + H+ + NADPH  (cytosol)
   Genes: WP_006563889.1

2. L-threonine deaminase, EC 4.3.1.19
   L-Threonine -> 2-Oxobutanoate + Ammonium  (cytosol)
   Genes: WP_006563836.1

3. 2-aceto-2-hydroxybutanoate synthase, EC 2.2.1.6
   2-Oxobutanoate + H+ + Pyruvate -> (S)-2-Aceto-2-hydroxybutanoate + CO2  (cytosol)

4. Ketol-acid reductoisomerase (2-Acetolactate), EC 1.1.1.86
   (S)-2-Aceto-2-hydroxybutanoate + H+ + NADPH <-> (R)-2,3-Dihydroxy-3-methylpentanoate + NADP+  (cytosol)
   Genes: WP_006563889.1

5. Dihydroxy-acid dehydratase (2,3-dihydroxy-3-methylpentanoate), EC 4.2.1.9
   (R)-2,3-Dihydroxy-3-methylpentanoate -> (S)-3-Methyl-2-oxopentanoate + H2O  (cytosol)

6. Isoleucine transaminase, EC 2.6.1.42
   2-Oxoglutarate + L-Isoleucine <-> (S)-3-Methyl-2-oxopentanoate + L-Glutamate  (cytosol)
   Genes: HXS61_RS07180

7. Leucine transaminase (irreversible), EC 2.6.1.67
   4-Methyl-2-oxopentanoate + L-Glutamate -> 2-Oxoglutarate + L-Leucine  (cytosol)
   Genes: HXS61_RS07180

8. Valine transaminase, EC 2.6.1.6
   2-Oxoglutarate + L-Valine <-> 3-Methyl-2-oxobutanoate + L-Glutamate  (cytosol)
   Genes: HXS61_RS07180

9. L leucine dehydrogenase, EC 1.4.1.9
   H2O + L-Leucine + NAD+ <-> 4-Methyl-2-oxopentanoate + H+ + NADH + Ammonium  (cytosol)

Subsystem: Valine, leucine, and isoleucine metabolism